KBase model GCF_000025865.1: Pentose phosphate pathway
Organism: Methanohalophilus mahii DSM 5219
4 reactions and 4 genes.
The model file names no subsystems; reactions are grouped by the subsystem or pathway that their identifiers have in BiGG, VMH, KEGG or MetaCyc, so a group may be only a fragment of its pathway.

1. D-ribose-5-phosphate aldose-ketose-isomerase, EC 5.3.1.6
   ribose-5-phosphate ⇌ D-Ribulose5-phosphate  (cytosol)
   Genes: rpiA [MMAH_RS04290]

2. D-arabino-hex-3-ulose-6-phosphate formaldehyde-lyase (D-ribulose-5-phosphate-forming), EC 4.1.2.43
   Formaldehyde + D-Ribulose5-phosphate ⇌ D-arabino-6-Phospho-hex-3-ulose  (cytosol)
   Genes: MMAH_RS01155 and hxlA [MMAH_RS06100]

3. ATP:D-ribose-5-phosphate diphosphotransferase, EC 2.7.6.1
   ATP + ribose-5-phosphate ⇌ AMP + H+ + PRPP  (cytosol)
   Genes: MMAH_RS09395

4. sedoheptulose-7-phosphate:D-glyceraldehyde-3-phosphate glyceronetransferase, EC 2.2.1.2
   D-fructose-6-phosphate + D-Erythrose4-phosphate → Glyceraldehyde3-phosphate + Sedoheptulose7-phosphate  (cytosol)

Genes: rpiA, MMAH_RS01155, hxlA, MMAH_RS09395